PlantSEED subsystem: TCA cycle

Organism: Coccomyxa subellipsoidea C-169. PlantSEED functional roles with their genes and reactions; genes were assigned by protein similarity to curated Arabidopsis enzymes.

NAD-dependent malic enzyme (EC 1.1.1.38)
  genes: 54433
  NAD + L-Malate <=> NADH + CO2 + Pyruvate
Dihydrolipoamide acetyltransferase component of pyruvate dehydrogenase complex (EC 2.3.1.12)
  genes: 23293, 26915, 31081
  NAD + CoA + Pyruvate <=> NADH + CO2 + Acetyl-CoA
Dihydrolipoamide dehydrogenase of pyruvate dehydrogenase complex (EC 1.8.1.4)
  genes: 35270
  NAD + CoA + Pyruvate <=> NADH + CO2 + Acetyl-CoA
Pyruvate dehydrogenase E1 component alpha subunit (EC 1.2.4.1)
  genes: 52298, 15759, 63548, 31344
  NAD + CoA + Pyruvate <=> NADH + CO2 + Acetyl-CoA
Pyruvate dehydrogenase E1 component beta subunit (EC 1.2.4.1)
  genes: 21931, 53517
  NAD + CoA + Pyruvate <=> NADH + CO2 + Acetyl-CoA
Citrate synthase (si) (EC 2.3.3.1)
  genes: 29458, 52535
  CoA + H+ + Citrate <=> H2O + Acetyl-CoA + Oxaloacetate
Malate dehydrogenase (EC 1.1.1.37)
  genes: 22460, 14794, 54363, 29829
  NAD + L-Malate <=> NADH + Oxaloacetate + H+
Succinyl-CoA ligase [ADP-forming] alpha chain (EC 6.2.1.5)
  genes: 54634
  ATP + CoA + Succinate <=> ADP + Phosphate + Succinyl-CoA
Succinyl-CoA ligase [ADP-forming] beta chain (EC 6.2.1.5)
  genes: 31222
  ATP + CoA + Succinate <=> ADP + Phosphate + Succinyl-CoA
2-oxoglutarate dehydrogenase E1 component (EC 1.2.4.2)
  genes: 47257, 31412
  NAD + CoA + 2-Oxoglutarate <=> NADH + CO2 + Succinyl-CoA
Dihydrolipoamide dehydrogenase of 2-oxoglutarate dehydrogenase (EC 1.8.1.4)
  genes: 67663
  NAD + CoA + 2-Oxoglutarate <=> NADH + CO2 + Succinyl-CoA
Dihydrolipoamide succinyltransferase component (E2) of 2-oxoglutarate dehydrogenase complex (EC 2.3.1.61)
  genes: 39599
  NAD + CoA + 2-Oxoglutarate <=> NADH + CO2 + Succinyl-CoA
Malate synthase (EC 2.3.3.9)
  genes: 30369
  CoA + H+ + L-Malate <=> H2O + Acetyl-CoA + Glyoxalate
Isocitrate lyase (EC 4.1.3.1), group II (plants and fungi)
  genes: 17756
  D-threo-Isocitric acid <=> Succinate + Glyoxalate
Fumarate hydratase class II (EC 4.2.1.2)
  genes: 12444
  L-Malate <=> H2O + Fumarate
Aconitate hydratase (EC 4.2.1.3)
  genes: 27212
  D-threo-Isocitric acid <=> H2O + cis-Aconitate
  Citrate <=> H2O + cis-Aconitate
Succinate dehydrogenase (ubiquinone) flavoprotein subunit SDH1/SDHA (EC 1.3.5.1)
  genes: 54390
  Succinate + Ubiquinone-8 => Fumarate + Ubiquinol-8
Succinate dehydrogenase (ubiquinone) iron-sulfur subunit SDH2/SDHB (EC 1.3.5.1)
  genes: 15932
  Succinate + Ubiquinone-8 => Fumarate + Ubiquinol-8
Pyruvate decarboxylase (EC 4.1.1.1)
  genes: 38356
  Pyruvate + H+ => CO2 + Acetaldehyde
Acetolactate synthase large subunit (EC 2.2.1.6)
  genes: 37553
  2 Pyruvate + H+ => CO2 + (S)-2-Acetolactate
  Pyruvate + H+ + 2-Oxobutyrate => CO2 + 2-Aceto-2-hydroxybutanoate
Acetolactate synthase small subunit (EC 2.2.1.6)
  genes: 65817
  2 Pyruvate + H+ => CO2 + (S)-2-Acetolactate
  Pyruvate + H+ + 2-Oxobutyrate => CO2 + 2-Aceto-2-hydroxybutanoate

Class: Central Carbon

MetaCyc pathways covered: glyoxylate cycle; TCA cycle II (plants and fungi)